Polypeptide chain elongation in Amycolatopsis australiensis

Class: Protein biosynthesis. Proteins placed by automatic annotation (unreviewed entries).

Other members. Genes: efp (SAMN04489730_7102, A0A1K1SXY2)
